A KEGG organism pathway
Organism: Bacillus arachidis (Prokaryotes > Bacteria > Bacilli > Bacillus)
Projected from a reference pathway through KEGG orthologs, so not all of it need apply to this organism.
Only part of this genome's gene assignments is listed here.

Reaction sequence 1:
(1) L-Aspartate => Iminoaspartate. L-Aspartate + Oxygen <=> Iminoaspartate + Hydrogen peroxide (R00481, EC 1.4.3.16). Catalysed by L-aspartate oxidase: nadB (QRY57_21840).
(2) Iminoaspartate => Quinolinate. Quinolinate + 2 H2O + Orthophosphate <=> Iminoaspartate + Glycerone phosphate (R04292, EC 2.5.1.72). Catalysed by quinolinate synthase: nadA (QRY57_21830).
(3) Quinolinate => Nicotinate D-ribonucleotide. Nicotinate D-ribonucleotide + Diphosphate + CO2 <=> Quinolinate + 5-Phospho-alpha-D-ribose 1-diphosphate (R03348, EC 2.4.2.19). Catalysed by nicotinate-nucleotide pyrophosphorylase (carboxylating): nadC (QRY57_21835).
(4) Nicotinate D-ribonucleotide <=> Deamino-NAD+. ATP + Nicotinate D-ribonucleotide <=> Diphosphate + Deamino-NAD+ (R03005, EC 2.7.7.18). Catalysed by nicotinate-nucleotide adenylyltransferase: QRY57_21405.
(5) Deamino-NAD+ => NAD+. ATP + Deamino-NAD+ + Ammonia <=> AMP + Diphosphate + NAD+ (R00189, EC 6.3.1.5). Catalysed by NAD+ synthase: nadE (QRY57_11240).

Further reactions:
- Succinate semialdehyde => Succinate. Succinate semialdehyde + NAD+ + H2O <=> Succinate + NADH + H+ (R00713, EC 1.2.1.16). Catalysed by succinate-semialdehyde dehydrogenase / glutarate-semialdehyde dehydrogenase: QRY57_03535.
- Succinate semialdehyde => Succinate. Succinate semialdehyde + NADP+ + H2O <=> Succinate + NADPH + H+ (R00714, EC 1.2.1.16, 1.2.1.79). Catalysed by succinate-semialdehyde dehydrogenase / glutarate-semialdehyde dehydrogenase: QRY57_03535.
- Nicotinate D-ribonucleotide <=> Nicotinate. Nicotinate D-ribonucleotide + Diphosphate + ADP + Orthophosphate <=> Nicotinate + 5-Phospho-alpha-D-ribose 1-diphosphate + ATP + H2O + H+ (R01724, EC 6.3.4.21). Catalysed by nicotinate phosphoribosyltransferase: QRY57_04800, QRY57_23035.
- Nicotinate D-ribonucleotide => Nicotinate D-ribonucleoside. Nicotinate D-ribonucleotide + H2O <=> Nicotinate D-ribonucleoside + Orthophosphate (R03346, EC 3.1.3.5). Catalysed by 5'-nucleotidase: QRY57_08985, QRY57_20285, QRY57_24565.
- Nicotinate D-ribonucleoside <=> Nicotinate. Nicotinate D-ribonucleoside + Orthophosphate <=> Nicotinate + alpha-D-Ribose 1-phosphate + H+ (R02295, EC 2.4.2.1). Catalysed by purine-nucleoside phosphorylase: QRY57_20215; purine-nucleoside phosphorylase: deoD (QRY57_09090).
- Nicotinamide D-ribonucleotide <=> NAD+. ATP + Nicotinamide D-ribonucleotide <=> Diphosphate + NAD+ (R00137, EC 2.7.7.18). Catalysed by nicotinate-nucleotide adenylyltransferase: QRY57_21405.
- NAD+ => NADP+. ATP + NAD+ <=> ADP + NADP+ (R00104, EC 2.7.1.23). Catalysed by NAD+ kinase: QRY57_07715, QRY57_22825.
- NAD+ => Nicotinamide. NAD+ + Histone N6-acetyl-L-lysine + H2O <=> Nicotinamide + Histone-L-lysine + O-Acetyl-ADP-ribose + H+ (R10633, EC 2.3.1.286). Catalysed by NAD-dependent protein deacetylase/lipoamidase: QRY57_15330.
- NAD+ => Nicotinamide. NAD+ + Protein N6-acetyl-L-lysine + H2O <=> Nicotinamide + Protein lysine + O-Acetyl-ADP-ribose + H+ (R10634, EC 2.3.1.286). Catalysed by NAD-dependent protein deacetylase/lipoamidase: QRY57_15330.
- Nicotinamide D-ribonucleotide => Nicotinamide-beta-riboside. Nicotinamide D-ribonucleotide + H2O <=> Nicotinamide-beta-riboside + Orthophosphate (R02323, EC 3.1.3.5). Catalysed by 5'-nucleotidase: QRY57_08985, QRY57_20285, QRY57_24565.
- Nicotinamide-beta-riboside <=> Nicotinamide. Nicotinamide-beta-riboside + Orthophosphate <=> Nicotinamide + alpha-D-Ribose 1-phosphate (R02294, EC 2.4.2.1). Catalysed by purine-nucleoside phosphorylase: QRY57_20215; purine-nucleoside phosphorylase: deoD.

Name of this pathway: Nicotinate and nicotinamide metabolism - Bacillus arachidis
KEGG pathway bard00760
Class: Metabolism > Metabolism of cofactors and vitamins

Modules complete in this genome:
- NAD biosynthesis, aspartate => quinolinate => NAD (M00115)
